Pyridoxal 5'-phosphate biosynthesis in Streptomyces chromofuscus

Class: Cofactor biosynthesis. Proteins placed by automatic annotation (unreviewed entries).

Member: pyridoxal 5'-phosphate synthase (glutamine hydrolyzing) (EC 4.3.3.6). Genes: pdxS (IPT68_06640, A0A7M2TBT9)
  aldehydo-D-ribose 5-phosphate + D-glyceraldehyde 3-phosphate + L-glutamine = pyridoxal 5'-phosphate + L-glutamate + phosphate + 3 H2O + H(+) [RHEA:31507]
Member: pyridoxal 5'-phosphate synthase (glutamine hydrolyzing) (EC 4.3.3.6); glutaminase (EC 3.5.1.2). Genes: pdxT (IPT68_06635, A0A7M2TD21)
  aldehydo-D-ribose 5-phosphate + D-glyceraldehyde 3-phosphate + L-glutamine = pyridoxal 5'-phosphate + L-glutamate + phosphate + 3 H2O + H(+) [RHEA:31507]
  L-glutamine + H2O = L-glutamate + NH4(+) [RHEA:15889]
